Lysine biosynthesis - Staphylococcus piscifermentans
KEGG pathway spic00300
Organism: Staphylococcus piscifermentans (Prokaryotes > Bacteria > Bacilli > Staphylococcus)
Genes are placed on KEGG's reference pathway by orthology. The organism may not use every step.
Only part of this genome's gene assignments is listed here.
Class: Metabolism > Amino acid metabolism

## Lysine biosynthesis, acetyl-DAP pathway, aspartate => lysine (module M00525, partly present)
1. L-Aspartate => 4-Phospho-L-aspartate. Reaction R00480.
2. 4-Phospho-L-aspartate => L-Aspartate 4-semialdehyde. L-Aspartate 4-semialdehyde + Orthophosphate + NADP+ <=> 4-Phospho-L-aspartate + NADPH + H+ (R02291, EC 1.2.1.11). Catalysed by aspartate-semialdehyde dehydrogenase: asd (SAMEA4384060_1536).
3. L-Aspartate 4-semialdehyde => (2S,4S)-4-Hydroxy-2,3,4,5-tetrahydrodipicolinate. L-Aspartate 4-semialdehyde + Pyruvate <=> (2S,4S)-4-Hydroxy-2,3,4,5-tetrahydrodipicolinate + H2O (R10147, EC 4.3.3.7). Catalysed by 4-hydroxy-tetrahydrodipicolinate synthase: dapA (SAMEA4384060_1535).
4. (2S,4S)-4-Hydroxy-2,3,4,5-tetrahydrodipicolinate => 2,3,4,5-Tetrahydrodipicolinate. 2,3,4,5-Tetrahydrodipicolinate + NAD+ + H2O <=> (2S,4S)-4-Hydroxy-2,3,4,5-tetrahydrodipicolinate + NADH + H+ (R04198, EC 1.17.1.8). Catalysed by 4-hydroxy-tetrahydrodipicolinate reductase: dapB (SAMEA4384060_1534). Alternatively: 2,3,4,5-Tetrahydrodipicolinate + NADP+ + H2O <=> (2S,4S)-4-Hydroxy-2,3,4,5-tetrahydrodipicolinate + NADPH + H+ (R04199, EC 1.17.1.8). Catalysed by 4-hydroxy-tetrahydrodipicolinate reductase: dapB.
5. 2,3,4,5-Tetrahydrodipicolinate => N-Acetyl-L-2-amino-6-oxopimelate. 2,3,4,5-Tetrahydrodipicolinate + Acetyl-CoA + H2O <=> N-Acetyl-L-2-amino-6-oxopimelate + CoA (R04364, EC 2.3.1.89). Catalysed by tetrahydrodipicolinate N-acetyltransferase: dapD (SAMEA4384060_1533).
6. N-Acetyl-L-2-amino-6-oxopimelate => N6-Acetyl-LL-2,6-diaminoheptanedioate. N6-Acetyl-LL-2,6-diaminoheptanedioate + 2-Oxoglutarate <=> N-Acetyl-L-2-amino-6-oxopimelate + L-Glutamate (R04467, EC 2.6.1.-). Catalysed by aminotransferase: patA (SAMEA4384060_1907).
7. N6-Acetyl-LL-2,6-diaminoheptanedioate <=> LL-2,6-Diaminoheptanedioate. Reaction R02733.
8. LL-2,6-Diaminoheptanedioate <=> meso-2,6-Diaminoheptanedioate. Reaction R02735.
9. meso-2,6-Diaminoheptanedioate => L-Lysine. meso-2,6-Diaminoheptanedioate <=> L-Lysine + CO2 (R00451, EC 4.1.1.20). Catalysed by diaminopimelate decarboxylase: lysA (SAMEA4384060_1530).

## Further reactions
* N-Succinyl-LL-2,6-diaminoheptanedioate => LL-2,6-Diaminoheptanedioate. N-Succinyl-LL-2,6-diaminoheptanedioate + H2O <=> Succinate + LL-2,6-Diaminoheptanedioate (R02734, EC 3.5.1.18). Catalysed by succinyl-diaminopimelate desuccinylase: pepV (SAMEA4384060_1208).
* UDP-N-acetylmuramoyl-L-alanyl-gamma-D-glutamyl-meso-2,6-diaminopimelate => UDP-N-acetylmuramoyl-L-alanyl-D-glutamyl-6-carboxy-L-lysyl-D-alanyl-D-alanine. ATP + UDP-N-acetylmuramoyl-L-alanyl-gamma-D-glutamyl-meso-2,6-diaminopimelate + D-Alanyl-D-alanine <=> ADP + Orthophosphate + UDP-N-acetylmuramoyl-L-alanyl-D-glutamyl-6-carboxy-L-lysyl-D-alanyl-D-alanine (R04617, EC 6.3.2.10). Catalysed by UDP-N-acetylmuramoyl-tripeptide--D-alanyl-D-alanine ligase: murF_1 (SAMEA4384060_0198), murF_2 (SAMEA4384060_0960).
* L-Homoserine <=> L-Aspartate 4-semialdehyde. L-Homoserine + NAD+ <=> L-Aspartate 4-semialdehyde + NADH + H+ (R01773, EC 1.1.1.3). Catalysed by homoserine dehydrogenase: hom (SAMEA4384060_1606).
* L-Homoserine <=> L-Aspartate 4-semialdehyde. L-Homoserine + NADP+ <=> L-Aspartate 4-semialdehyde + NADPH + H+ (R01775, EC 1.1.1.3). Catalysed by homoserine dehydrogenase: hom.
